CRISPR-Cas system in Roseimicrobium ORNL1

Genome GCF_011044495.1 (Verrucomicrobiota); 1 of 46 orthologous groups present.

- Csa3, CRISPR-associated protein Csa3, CARF domain (COG3415): G5S37_RS04315 (WP_165201198.1, 124 aa), G5S37_RS32165 (WP_206026097.1, 124 aa)
Not found in this genome: Cas3 (COG1203), Csm5 (COG1332), Cmr4 (COG1336), Csm3 (COG1337), Cas2 (COG1343), Cas10 (COG1353), Cmr1 (COG1367), Csm2 (COG1421), Cas4 (COG1468), Csx1 (COG1517), Cas1 (COG1518), Csm4 (COG1567), Cas6 (COG1583), Cmr6 (COG1604), Cas5 (COG1688), Cmr3 (COG1769), Cas7 (COG1857), Cas3 (COG2254), Cmr5 (COG3337), Cas9 (COG3513), Cas7 (COG3649), Csm6 (COG4006), Cas4 (COG4343), Cas6a (COG5551), Cas10d (COG5930), Cas12a (COG5931), Cas3f (COG5932), Cas5f (COG5933), Cas6e (COG5934), Cas6f (COG5935), Cas7f (COG5936), Cas8a4 (COG5937), Cas8b1 (COG5938), Cas8b2 (COG5939), Cas8b3 (COG5940), Cas8c (COG5941), Cas8e (COG5942), Cas8f (COG5943), Cas8g1 (COG5944), Csb1gr7 (COG5945), Csb5gr5 (COG5946), Csc1gr5 (COG5947), Csc2gr7 (COG5948), Cse2gr11 (COG5949), Csx10gr5 (COG5950)
